Klebsiella variicola GN02
=========================

Carbohydrate-active enzymes of this genome, by CAZy family (locus or protein name [GenBank protein]).
Taxonomy ID: 244366
Lineage: cellular organisms; Bacteria; Pseudomonadati; Pseudomonadota; Gammaproteobacteria; Enterobacterales; Enterobacteriaceae; Klebsiella; Klebsiella pneumoniae complex
Glycoside Hydrolases (GH) in 68 proteins; GlycosylTransferases (GT) in 43 proteins; Polysaccharide Lyases (PL) in 1 proteins; Carbohydrate Esterases (CE) in 5 proteins; Carbohydrate-Binding Modules (CBM) in 12 proteins

GH1
  DUZ89_06800 [QNF09330.1]
  DUZ89_08205 [QNF09584.1]
  DUZ89_04440 [QNF08896.1]
  DUZ89_13215 [QNF10491.1]
  DUZ89_12250 [QNF10309.1]
  DUZ89_05305 [QNF09061.1]
  DUZ89_18705 [QNF11488.1]
  DUZ89_05395 [QNF09078.1]
  DUZ89_03995 [QNF08813.1]
GH2
  DUZ89_15875 [QNF10983.1]
  DUZ89_14155 [QNF10671.1]
GH3
  DUZ89_17110 [QNF13251.1]
  DUZ89_17345 [QNF11246.1]
  DUZ89_08245 [QNF09591.1]
GH4
  DUZ89_13715 [QNF10586.1]
  DUZ89_16370 [QNF11075.1]
  DUZ89_25675 [QNF12742.1]
  DUZ89_00440 [QNF08149.1]
  DUZ89_00075 [QNF08081.1]
GH5+CBM35
  DUZ89_05300 [QNF09060.1]
GH8
  DUZ89_01180 [QNF08284.1]
  DUZ89_01140 [QNF08277.1]
GH13
  DUZ89_09330 [QNF09781.1]
  DUZ89_12880 [QNF10431.1]
  DUZ89_24480 (TreC) [QNF12527.1]
  DUZ89_00880 [QNF08231.1]
GH18
  DUZ89_16540 [QNF11108.1]
GH19
  DUZ89_05865 [QNF09161.1]
  DUZ89_15395 [QNF10893.1]
GH23
  DUZ89_06475 [QNF09270.1]
  DUZ89_26000 [QNF12800.1]
  DUZ89_23425 [QNF12338.1]
  DUZ89_03735 [QNF08764.1]
  DUZ89_09970 [QNF09895.1]
GH23+CBM50+CBM50
  DUZ89_22100 [QNF12100.1]
GH24
  DUZ89_06035 [QNF09191.1]
GH28
  DUZ89_06780 [QNF09326.1]
GH31
  DUZ89_18675 [QNF11482.1]
  DUZ89_00430 [QNF08147.1]
GH32
  DUZ89_04380 [QNF13131.1]
  DUZ89_20585 [QNF11821.1]
GH36
  DUZ89_27260 [QNF13014.1]
GH37
  DUZ89_09990 [QNF09899.1]
  DUZ89_01250 [QNF08297.1]
GH42
  DUZ89_21035 [QNF11903.1]
  DUZ89_24665 [QNF12563.1]
GH43
  DUZ89_22685 [QNF12200.1]
GH43+CBM91
  DUZ89_24195 [QNF12477.1]
  DUZ89_03150 [QNF08655.1]
GH53
  DUZ89_21040 [QNF11904.1]
GH77
  DUZ89_01685 [QNF08381.1]
GH78
  DUZ89_12640 [QNF10385.1]
GH102
  DUZ89_04805 [QNF08966.1]
GH103
  DUZ89_05505 [QNF09099.1]
GH105
  DUZ89_09490 [QNF09808.1]
  DUZ89_06770 [QNF09324.1]
GH108
  DUZ89_11050 [QNF10086.1]
GH186
  DUZ89_17570 (MdoG) [QNF13258.1]
  DUZ89_12340 [QNF10327.1]
GHnc
  DUZ89_16030 [QNF11012.1]
  DUZ89_25515 [QNF12714.1]
  DUZ89_00890 [QNF08232.1]
  DUZ89_17395 [QNF11255.1]
GT2
  DUZ89_25625 (PgaC) [QNF12733.1]
  DUZ89_17565 [QNF11284.1]
  DUZ89_08605 [QNF09654.1]
  DUZ89_15845 [QNF10977.1]
  DUZ89_01375 [QNF08321.1]
  DUZ89_01120 (BcsA) [QNF08273.1]
  DUZ89_00755 [QNF08206.1]
  DUZ89_00680 [QNF08193.1]
  DUZ89_00690 [QNF08195.1]
  DUZ89_01170 [QNF08283.1]
GT4
  DUZ89_08580 [QNF09650.1]
  DUZ89_08575 [QNF09649.1]
  DUZ89_08590 [QNF09652.1]
  DUZ89_08690 [QNF09669.1]
  DUZ89_08685 [QNF09668.1]
  DUZ89_00695 [QNF08196.1]
  DUZ89_00700 [QNF08197.1]
GT4+GT4
  DUZ89_08680 [QNF09667.1]
GT5
  DUZ89_01635 [QNF08371.1]
GT9
  DUZ89_16820 [QNF11159.1]
  DUZ89_00715 (fragment) [QNF13108.1]
  DUZ89_00730 [QNF08201.1]
  DUZ89_00735 [QNF08202.1]
  DUZ89_00705 (RfaQ) [QNF08198.1]
GT19
  DUZ89_22260 [QNF12120.1]
GT20
  DUZ89_09475 [QNF09805.1]
GT26
  DUZ89_26775 [QNF12930.1]
GT28
  DUZ89_22785 (MurG) [QNF12220.1]
GT30
  DUZ89_00685 [QNF08194.1]
GT35
  DUZ89_17920 [QNF11345.1]
  DUZ89_01640 [QNF08372.1]
  DUZ89_01680 [QNF08380.1]
GT51
  DUZ89_22420 [QNF12151.1]
  DUZ89_06620 [QNF09299.1]
  DUZ89_02600 [QNF08550.1]
  DUZ89_01780 [QNF08398.1]
GT56
  DUZ89_26785 [QNF12932.1]
GT73
  DUZ89_00725 [QNF08200.1]
GT83
  DUZ89_01390 [QNF08324.1]
GT119
  DUZ89_22790 [QNF12221.1]
  DUZ89_19695 [QNF11657.1]
GT120
  DUZ89_26780 [QNF12931.1]
GT121
  DUZ89_00720 [QNF13109.1]
PL22
  DUZ89_04355 [QNF08880.1]
CE4
  DUZ89_13130 (PuuE) [QNF10476.1]
CE4+GH153
  DUZ89_25620 [QNF13343.1]
CE8
  DUZ89_19040 [QNF11549.1]
CE9
  DUZ89_19525 [QNF11632.1]
CE11
  DUZ89_22755 [QNF12214.1]
CBM34+GH13
  DUZ89_21485 [QNF11988.1]
CBM41+CBM48+GH13
  DUZ89_22440 (PulA) [QNF12154.1]
CBM48+GH13
  DUZ89_01620 (GlgB) [QNF08368.1]
  DUZ89_01625 [QNF08369.1]
CBM50
  DUZ89_09580 [QNF09826.1]
  DUZ89_05125 [QNF09028.1]
  DUZ89_04065 [QNF08827.1]